2-deoxy-D-ribose 1-phosphate degradation in Angiostrongylus costaricensis

Class: Carbohydrate degradation. Proteins placed by automatic annotation (unreviewed entries).

Sub-pathway: D-glyceraldehyde 3-phosphate and acetaldehyde from 2-deoxy-alpha-D-ribose 1-phosphate
Step 2 of 2: deoxyribose-phosphate aldolase (EC 4.1.2.4). Genes: ACOC_LOCUS11764 (A0A0R3PZ30)
  2-deoxy-D-ribose 5-phosphate = D-glyceraldehyde 3-phosphate + acetaldehyde [RHEA:12821]
